Pathway: Inositol phosphate metabolism - Billgrantia diversa
KEGG pathway hamc00562
Organism: Billgrantia diversa (Prokaryotes > Bacteria > other Gammaproteobacteria > Billgrantia)
The steps and any description are KEGG's general ones. This genome's genes are matched to them by orthology.
Class: Metabolism > Carbohydrate metabolism

[Reactions]
1D-myo-Inositol 3-phosphate => myo-Inositol. 1D-myo-Inositol 3-phosphate + H2O <=> myo-Inositol + Orthophosphate (R01187, EC 3.1.3.25). Catalysed by myo-inositol-1(or 4)-monophosphatase: HNO52_10675, HNO52_17495.
Inositol 1-phosphate => myo-Inositol. Inositol 1-phosphate + H2O <=> myo-Inositol + Orthophosphate (R01185, EC 3.1.3.25). Catalysed by myo-inositol-1(or 4)-monophosphatase: HNO52_10675, HNO52_17495.
myo-Inositol <=> 2,4,6/3,5-Pentahydroxycyclohexanone. myo-Inositol + NAD+ <=> 2,4,6/3,5-Pentahydroxycyclohexanone + NADH + H+ (R01183, EC 1.1.1.18). Catalysed by myo-inositol 2-dehydrogenase / D-chiro-inositol 1-dehydrogenase: iolG (HNO52_01945).
2,4,6/3,5-Pentahydroxycyclohexanone <=> 3D-3,5/4-Trihydroxycyclohexane-1,2-dione. 2,4,6/3,5-Pentahydroxycyclohexanone <=> 3D-3,5/4-Trihydroxycyclohexane-1,2-dione + H2O (R02782, EC 4.2.1.44). Catalysed by inosose dehydratase: iolE (HNO52_01995).
3D-3,5/4-Trihydroxycyclohexane-1,2-dione => 5-Deoxy-D-glucuronate. 3D-3,5/4-Trihydroxycyclohexane-1,2-dione + H2O <=> 5-Deoxy-D-glucuronate (R08603, EC 3.7.1.22). Catalysed by 3D-(3,5/4)-trihydroxycyclohexane-1,2-dione acylhydrolase (decyclizing): iolD (HNO52_01990).
5-Deoxy-D-glucuronate <=> 2-Deoxy-5-keto-D-gluconic acid (R08503, EC 5.3.1.30). Catalysed by 5-deoxy-glucuronate isomerase: iolB (HNO52_01940).
2-Deoxy-5-keto-D-gluconic acid => 2-Deoxy-5-keto-D-gluconic acid 6-phosphate. 2-Deoxy-5-keto-D-gluconic acid + ATP <=> 2-Deoxy-5-keto-D-gluconic acid 6-phosphate + ADP (R05661, EC 2.7.1.92). Catalysed by 5-dehydro-2-deoxygluconokinase: iolC (HNO52_01985).
3-Oxopropanoate => Acetyl-CoA. 3-Oxopropanoate + CoA + NAD+ <=> Acetyl-CoA + CO2 + NADH + H+ (R00705, EC 1.2.1.18, 1.2.1.27). Catalysed by malonate-semialdehyde dehydrogenase (acetylating) / methylmalonate-semialdehyde dehydrogenase: HNO52_02000, HNO52_09330, HNO52_16575.
3-Oxopropanoate => Acetyl-CoA. 3-Oxopropanoate + CoA + NADP+ <=> Acetyl-CoA + CO2 + NADPH + H+ (R00706, EC 1.2.1.18). Catalysed by malonate-semialdehyde dehydrogenase (acetylating) / methylmalonate-semialdehyde dehydrogenase: HNO52_02000, HNO52_09330, HNO52_16575.
Glycerone phosphate => D-Glyceraldehyde 3-phosphate. D-Glyceraldehyde 3-phosphate <=> Glycerone phosphate (R01015, EC 5.3.1.1). Catalysed by triosephosphate isomerase (TIM): HNO52_19630.
myo-Inositol 4-phosphate => myo-Inositol. myo-Inositol 4-phosphate + H2O <=> myo-Inositol + Orthophosphate (R01186, EC 3.1.3.25). Catalysed by myo-inositol-1(or 4)-monophosphatase: HNO52_10675, HNO52_17495.
1D-chiro-Inositol <=> 1-Keto-D-chiro-inositol. 1D-chiro-Inositol + NAD+ <=> 1-Keto-D-chiro-inositol + NADH + H+ (R09951, EC 1.1.1.369). Catalysed by myo-inositol 2-dehydrogenase / D-chiro-inositol 1-dehydrogenase: iolG.
